GMP biosynthesis in Comamonas serinivorans

Class: Purine metabolism. Proteins placed by automatic annotation (unreviewed entries).

Sub-pathway: GMP from XMP (L-Gln route)
Step 1 of 1: GMP synthase (glutamine-hydrolyzing) (EC 6.3.5.2). Genes: guaA (CCO03_10850, A0A1Y0ENA8)
  XMP + L-glutamine + ATP + H2O = GMP + L-glutamate + AMP + diphosphate + 2 H(+) [RHEA:11680]
